Target: Col4a1
Organism: Mus musculus (translated from human by orthology)
Identifier: P02463
Protein name: Collagen alpha-1(IV) chain

Regulation collected from pathway and interaction resources:
1. Colgalt1 (Procollagen galactosyltransferase 1) activates Col4a1 [SIGNOR; PMID 19075007]
2. Colgalt2 (Procollagen galactosyltransferase 2) activates Col4a1 [SIGNOR; PMID 19075007]
3. Vwf acts on Col4a1 [Cellinker; PMID 19286885]
4. Ar (Androgen receptor) regulates transcription of Col4a1 [HTRIdb; PMID 20610535]
5. Egr1 (Early growth response protein 1) induces transcription of Col4a1 [PAZAR, SIGNOR, DoRothEA confidence D; PMID 21931594]
6. Lmx1b induces transcription of Col4a1 [TRRUST, DoRothEA confidence D; PMID 12602071]
7. Myc (Myc proto-oncogene protein) induces transcription of Col4a1 [DoRothEA-A, HTRI, HTRIdb, RegNetwork, TRED, DoRothEA confidence A; PMID 12695333]
8. Tp73 (Tumor protein p73) regulates transcription of Col4a1 [HTRIdb; PMID 21245298]
9. Binding partners, no direction known: Coch [DOMINO, SPIKE; PMID 19013156]; Col4a1 [HINT, HPRD; PMID 12011424, 30443360]; Col4a2 [HINT, HPRD, Lit-BM-17; PMID 12011424, 30443360]; Fbln2 [HPRD, SPIKE; PMID 7500359, 16713569]; Matn2 [HPRD, SPIKE; PMID 12180907, 16713569]